Riboflavin biosynthesis in Nonomuraea terrae

Class: Cofactor biosynthesis. Proteins placed by automatic annotation (unreviewed entries).

Sub-pathway: 2-hydroxy-3-oxobutyl phosphate from D-ribulose 5-phosphate
Step 1 of 1: 3,4-dihydroxy-2-butanone-4-phosphate synthase (EC 4.1.99.12); GTP cyclohydrolase II (EC 3.5.4.25). Genes: ribBA (E1286_05720, A0A4R4Z8D8)
  D-ribulose 5-phosphate = (2S)-2-hydroxy-3-oxobutyl phosphate + formate + H(+) [RHEA:18457]
  GTP + 4 H2O = 2,5-diamino-6-hydroxy-4-(5-phosphoribosylamino)-pyrimidine + formate + 2 phosphate + 3 H(+) [RHEA:23704]

Sub-pathway: 5-amino-6-(D-ribitylamino)uracil from GTP
Step 2 of 4: diaminohydroxyphosphoribosylaminopyrimidine deaminase (EC 3.5.4.26); 5-amino-6-(5-phosphoribosylamino)uracil reductase (EC 1.1.1.193). Genes: ribD (E1286_05735, A0A4V2YNG2)
  2,5-diamino-6-hydroxy-4-(5-phosphoribosylamino)-pyrimidine + H2O + H(+) = 5-amino-6-(5-phospho-D-ribosylamino)uracil + NH4(+) [RHEA:21868]
  5-amino-6-(5-phospho-D-ribitylamino)uracil + NADP(+) = 5-amino-6-(5-phospho-D-ribosylamino)uracil + NADPH + H(+) [RHEA:17845]

Sub-pathway: riboflavin from 2-hydroxy-3-oxobutyl phosphate and 5-amino-6-(D-ribitylamino)uracil
Step 1 of 2: 6,7-dimethyl-8-ribityllumazine synthase (EC 2.5.1.78). Genes: ribH (E1286_05715, A0A4R4Z7S7)
  (2S)-2-hydroxy-3-oxobutyl phosphate + 5-amino-6-(D-ribitylamino)uracil = 6,7-dimethyl-8-(1-D-ribityl)lumazine + phosphate + 2 H2O + H(+) [RHEA:26152]

Not placed at a step:
Other members. Genes: E1286_01380 (A0A4R4ZH29)
